Cofactor and Prosthetic Group Biosynthesis in Bacillus shacheensis HNA 14
Subsystem of EMBL GEMs Bacillus shacheensis HNA 14, a genome-scale metabolic model of Bacillus shacheensis HNA 14. It holds 93 reactions and 88 genes.
The model file names no subsystems; reactions are grouped by the subsystem or pathway that their identifiers have in BiGG, VMH, KEGG or MetaCyc, so a group may be only a fragment of its pathway.

reaction | equation | compartment | EC | gene rule | PMID
4-amino-4-deoxychorismate synthase | Chorismate + L-Glutamine -> 4-amino-4-deoxychorismate + L-Glutamate | cytosol | 2.6.1.85 | WP_059103604.1 and WP_059103605.1 | -
4-aminobenzoate synthase | 4-amino-4-deoxychorismate -> 4-Aminobenzoate + H+ + Pyruvate | cytosol | 4.1.3.38 | WP_059102732.1 or WP_059103603.1 | -
1-deoxy-D-xylulose 5-phosphate synthase | Glyceraldehyde 3-phosphate + H+ + Pyruvate -> CO2 + 1-deoxy-D-xylulose 5-phosphate | cytosol | 2.2.1.7 | WP_059103309.1 | -
1-deoxy-D-xylulose reductoisomerase | 1-deoxy-D-xylulose 5-phosphate + H+ + NADPH -> 2-C-methyl-D-erythritol 4-phosphate + NADP+ | cytosol | 1.1.1.267 | WP_059105258.1 | -
2-C-methyl-D-erythritol 4-phosphate cytidylyltransferase | 2-C-methyl-D-erythritol 4-phosphate + CTP + H+ -> 4-(cytidine 5'-diphospho)-2-C-methyl-D-erythritol + Diphosphate | cytosol | 2.7.7.60 | WP_059105416.1 | -
4-(cytidine 5'-diphospho)-2-C-methyl-D-erythritol kinase | 4-(cytidine 5'-diphospho)-2-C-methyl-D-erythritol + ATP -> 2-phospho-4-(cytidine 5'-diphospho)-2-C-methyl-D-erythritol + ADP + H+ | cytosol | 2.7.1.148 | WP_059105314.1 | -
2-C-methyl-D-erythritol 2,4-cyclodiphosphate synthase | 2-phospho-4-(cytidine 5'-diphospho)-2-C-methyl-D-erythritol -> 2-C-methyl-D-erythritol 2,4-cyclodiphosphate + CMP | cytosol | 4.6.1.12 | WP_059105479.1 | -
2C-methyl-D-erythritol 2,4 cyclodiphosphate dehydratase | 2-C-methyl-D-erythritol 2,4-cyclodiphosphate + NADH -> 1-hydroxy-2-methyl-2-(E)-butenyl 4-diphosphate + H2O + NAD+ | cytosol | - | WP_059102555.1 | -
1-hydroxy-2-methyl-2-(E)-butenyl 4-diphosphate reductase (dmpp) | H+ + 1-hydroxy-2-methyl-2-(E)-butenyl 4-diphosphate + NADH -> Dimethylallyl diphosphate + H2O + NAD+ | cytosol | 1.17.1.2 | WP_059102567.1 or WP_059103537.1 | -
Dimethylallyltranstransferase | Dimethylallyl diphosphate + Isopentenyl diphosphate -> Geranyl diphosphate + Diphosphate | cytosol | 2.5.1.1 | WP_059103319.1 | -
Geranyltranstransferase | Geranyl diphosphate + Isopentenyl diphosphate -> Farnesyl diphosphate + Diphosphate | cytosol | 2.5.1.10 | WP_059103319.1 or WP_059105006.1 | -
Octaprenyl pyrophosphate synthase | Farnesyl diphosphate + 5 Isopentenyl diphosphate -> All-trans-Octaprenyl diphosphate + 5 Diphosphate | cytosol | 2.5.1.90 | - | -
1,4-dihydroxy-2-naphthoate octaprenyltransferase | 1,4-Dihydroxy-2-naphthoate + All-trans-Octaprenyl diphosphate -> 2-Demethylmenaquinone 8 + CO2 + H+ + Diphosphate | cytosol | - | - | -
S-adenosylmethione:2-demethylmenaquinone methyltransferase | 2-Demethylmenaquinone 8 + S-Adenosyl-L-methionine -> S-Adenosyl-L-homocysteine + H+ + Menaquinone 8 | cytosol | - | WP_059104259.1 or WP_059104874.1 | -
Undecaprenyl diphosphate synthase | Farnesyl diphosphate + 8 Isopentenyl diphosphate -> 8 Diphosphate + Undecaprenyl diphosphate | cytosol | 2.5.1, 2.5.1.31, 2.5.1. | - | -
1-hydroxy-2-methyl-2-(E)-butenyl 4-diphosphate reductase (ipdp) | H+ + 1-hydroxy-2-methyl-2-(E)-butenyl 4-diphosphate + NADH -> H2O + Isopentenyl diphosphate + NAD+ | cytosol | 1.17.1.2 | WP_059102567.1 or WP_059103537.1 | -
Pyridoxine 5'-phosphate synthase | 1-deoxy-D-xylulose 5-phosphate + NAD+ + O-Phospho-4-hydroxy-L-threonine -> CO2 + H+ + 2 H2O + NADH + Pyridoxine 5'-phosphate + Phosphate | cytosol | - | WP_059104773.1 | -
Pyridoxine 5-phosphate phosphatase | H2O + Pyridoxine 5'-phosphate -> Phosphate + Pyridoxine | cytosol | 3.1.3.74 | WP_059103962.1 or WP_059105011.1 or WP_059105865.1 | -
Thiazole phosphate synthesis | ATP + Dehydroglycine + 1-deoxy-D-xylulose 5-phosphate + H+ + IscS with bound sulfur + NADPH -> 4-Methyl-5-(2-phosphoethyl)-thiazole + AMP + CO2 + 2 H2O + IscS sulfur acceptor protein + NADP+ + Diphosphate | cytosol | - | - | -
Thiamine-phosphate diphosphorylase | 2-Methyl-4-amino-5-hydroxymethylpyrimidine diphosphate + 4-Methyl-5-(2-phosphoethyl)-thiazole + H+ -> Diphosphate + Thiamin monophosphate | cytosol | 2.5.1.3 | WP_059102530.1 or WP_059102534.1 | -
Thiamine-phosphate kinase | ATP + Thiamin monophosphate -> ADP + Thiamine diphosphate | cytosol | 2.7.4.16 | WP_059103950.1 or WP_059105400.1 | -
Acidphosphatase | 2 H2O + Thiamine diphosphate -> H+ + 2 Phosphate + Thiamin | cytosol | 3.1.3.2 | - | -
ISC Cysteine desulfuration | L-Cysteine + IscS sulfur acceptor protein -> L-Alanine + IscS with bound sulfur | cytosol | - | WP_059102743.1 or WP_059104435.1 | -
ISC [2Fe-2S] regeneration | [2Fe-1S] desulfurated iron-sulfur cluster + IscS with bound sulfur + IscU scaffold protein -> 4 H+ + IscS sulfur acceptor protein + IscU with bound [2Fe-2S] cluster | cytosol | - | (WP_059102743.1 and WP_059105859.1) or (WP_059104435.1 and WP_059105921.1) | -
ISC [2Fe-2S] Synthesis II | FADH2 + 2 Fe2+ + 2 IscS with bound sulfur + IscU with bound [2Fe-2S] cluster -> FAD + 6 H+ + 2 IscS sulfur acceptor protein + IscU with two bound [2Fe-2S] clusters | cytosol | - | WP_059102743.1 and WP_059105859.1 | -
ISC [4Fe-4S] Reduction | FADH2 + 2 H+ + IscU with two bound [2Fe-2S] clusters -> FAD + IscU with bound [4Fe-4S] cluster | cytosol | - | WP_059105921.1 or (WP_059102743.1 and WP_059105859.1) | -
ISC [4Fe-4S] Transfer | 4 H+ + IscU with bound [4Fe-4S] cluster -> [4Fe-4S] iron-sulfur cluster + IscU scaffold protein | cytosol | - | (WP_059102743.1 and WP_059105859.1) or (WP_059105921.1 and WP_082676761.1) | -
Lipoate synthase | [4Fe-4S] iron-sulfur cluster + 2 S-Adenosyl-L-methionine + H+ + NAD+ + Octanoate (protein bound) -> [2Fe-2S] iron-sulfur cluster + 2 5'-Deoxyadenosine + 2 Fe2+ + Lipoate (protein bound) + 2 L-Methionine + NADH | cytosol | - | WP_059105872.1 | -
Biotin synthase | [2Fe-2S] iron-sulfur cluster + S-Adenosyl-L-methionine + Dethiobiotin -> [2Fe-1S] desulfurated iron-sulfur cluster + Biotin + 5'-Deoxyadenosine + H+ + L-Methionine | cytosol | - | - | -
Biotin synthase | Dethiobiotin + 2 Sulfur <-> Biotin + Hydrogen sulfide | cytosol | 2.8.1.6 | - | -
5'-deoxyadenosine nuclosidase | 5'-Deoxyadenosine + H2O -> 5'-deoxyribose + Adenine | cytosol | - | WP_059102725.1 | -
Ferrochelatase | Fe2+ + Protoporphyrin -> 2 H+ + Protoheme | cytosol | 4.99.1.1 | - | -
Sirohydrochlorin ferrochelatase | Fe2+ + Sirohydrochlorin -> 3 H+ + Siroheme | cytosol | 4.99.1.4 | WP_059103142.1 | -
ISC [2Fe-2S] Transfer | 4 H+ + IscU with bound [2Fe-2S] cluster -> [2Fe-2S] iron-sulfur cluster + IscU scaffold protein | cytosol | - | (WP_059102743.1 and WP_059105859.1) or (WP_059105921.1 and WP_082676761.1) | -
Dihydrofolate synthase | ATP + Dihydropteroate + L-Glutamate -> ADP + 7,8-Dihydrofolate + H+ + Phosphate | cytosol | 6.3.2.17 | WP_059103915.1 | -
Dihydrofolate reductase | 7,8-Dihydrofolate + H+ + NADPH <-> NADP+ + 5,6,7,8-Tetrahydrofolate | cytosol | 1.5.1.3 | WP_059105877.1 | -
Glutamyl-tRNA synthetase | ATP + L-Glutamate + TRNA (Glu) -> AMP + L-Glutamyl-tRNA(Glu) + Diphosphate | cytosol | 6.1.1.24 | WP_059105417.1 | -
Glutamyl-tRNA reductase | L-Glutamyl-tRNA(Glu) + H+ + NADPH -> L-Glutamate 1-semialdehyde + NADP+ + TRNA (Glu) | cytosol | 1.2.1.70 | WP_059103895.1 | -
Glutamate-1-semialdehyde aminotransferase | L-Glutamate 1-semialdehyde <-> 5-Amino-4-oxopentanoate | cytosol | 5.4.3.8 | WP_059103900.1 or WP_059105832.1 | -
Porphobilinogen synthase | 2 5-Amino-4-oxopentanoate -> H+ + 2 H2O + Porphobilinogen | cytosol | 4.2.1.24 | WP_059103899.1 | -
Hydroxymethylbilane synthase | H2O + 4 Porphobilinogen -> Hydroxymethylbilane + 4 Ammonium | cytosol | 4.3.1.8 | WP_059103897.1 | -
Uroporphyrinogen-III synthase | Hydroxymethylbilane -> H2O + Uroporphyrinogen III | cytosol | 4.2.1.75 | WP_059103898.1 | -
Uroporphyrinogen methyltransferase | 2 S-Adenosyl-L-methionine + Uroporphyrinogen III -> 2 S-Adenosyl-L-homocysteine + Dihydrosirohydrochlorin + H+ | cytosol | 2.1.1.107 | WP_059103898.1 | -
Sirohydrochlorin dehydrogenase (NAD) | Dihydrosirohydrochlorin + NAD+ -> H+ + NADH + Sirohydrochlorin | cytosol | 1.3.1.76 | WP_059103142.1 | -
Uroporphyrinogen decarboxylase (uroporphyrinogen III) | 4 H+ + Uroporphyrinogen III -> 4 CO2 + Coproporphyrinogen III | cytosol | 4.1.1.37 | WP_059102922.1 | -
Coproporphyrinogen oxidase (O2 required) | Coproporphyrinogen III + 2 H+ + O2 -> 2 CO2 + 2 H2O + Protoporphyrinogen IX | cytosol | 1.3.3.3 | WP_059102911.1 or WP_082676573.1 | -
Protoporphyrinogen oxidase (aerobic) | 1.5 O2 + Protoporphyrinogen IX -> 3 H2O + Protoporphyrin | cytosol | 1.3.3.4 | WP_059102796.1 or WP_059104148.1 | -
O-Phospho-4-hydroxy-L-threonine:2-oxoglutarate aminotransferase | L-Glutamate + 2-Oxo-3-hydroxy-4-phosphobutanoate <-> 2-Oxoglutarate + O-Phospho-4-hydroxy-L-threonine | cytosol | 2.6.1.52 | - | -
S-adenosylmethione:2-demthylmenaquinole methyltransferase (menaquinone 8) | 2-Demethylmenaquinol 8 + S-Adenosyl-L-methionine -> S-Adenosyl-L-homocysteine + H+ + Menaquinol 8 | cytosol | 2.1.1.163 | WP_059104874.1 | -
4-amino-2-methyl-5-phosphomethylpyrimidine synthetase | 5-amino-1-(5-phospho-D-ribosyl)imidazole + H2O + NAD+ -> 4-Amino-2-methyl-5-phosphomethylpyrimidine + 2 Formate + 3 H+ + NADH | cytosol | - | - | -
Phosphomethylpyrimidine kinase | 4-Amino-2-methyl-5-phosphomethylpyrimidine + ATP -> 2-Methyl-4-amino-5-hydroxymethylpyrimidine diphosphate + ADP | cytosol | 2.7.4.7 | WP_059102530.1 or WP_059102704.1 or WP_059104206.1 | -
2-Methyl-4-amino-5-hydroxymethylpyrimidine diphosphatase | 2-Methyl-4-amino-5-hydroxymethylpyrimidine diphosphate + H2O -> 4-Amino-2-methyl-5-phosphomethylpyrimidine + H+ + Phosphate | cytosol | - | WP_059104254.1 | -
5-amino-6-(5-phosphoribosylamino)uracil reductase | 5-Amino-6-(5'-phosphoribosylamino)uracil + H+ + NADPH -> 5-Amino-6-(5'-phosphoribitylamino)uracil + NADP+ | cytosol | 1.1.1.193 | WP_059105782.1 | -
Pyrimidine phosphatase | 5-Amino-6-(5'-phosphoribitylamino)uracil + H2O -> 4-(1-D-Ribitylamino)-5-aminouracil + Phosphate | cytosol | 3.1.3.- | - | -
Riboflavin synthase | 4-(1-D-Ribitylamino)-5-aminouracil + 3,4-dihydroxy-2-butanone 4-phosphate -> 6,7-Dimethyl-8-(1-D-ribityl)lumazine + 2 H2O + Phosphate | cytosol | 2.5.1.78 | WP_059105783.1 and WP_059105785.1 | -
Riboflavin synthase | 2 6,7-Dimethyl-8-(1-D-ribityl)lumazine -> 4-(1-D-Ribitylamino)-5-aminouracil + Riboflavin | cytosol | 2.5.1.9 | WP_059105783.1 and WP_059105785.1 | -
Riboflavin kinase | ATP + Riboflavin -> ADP + FMN + H+ | cytosol | 2.7.1.26 | WP_059105209.1 or WP_059105297.1 | -
FMN adenylyltransferase | ATP + FMN + H+ -> FAD + Diphosphate | cytosol | 2.7.7.2 | WP_059105209.1 | -
FMN reductase | FMN + H+ + NADH -> Reduced FMN + NAD+ | cytosol | 1.5.1.42 | WP_059102934.1 | -
Aspartate 1-decarboxylase | L-Aspartate + H+ -> Beta-Alanine + CO2 | cytosol | 4.1.1.15 | WP_059105140.1 | -
Pantothenate synthase | Beta-Alanine + ATP + (R)-Pantoate -> AMP + H+ + (R)-Pantothenate + Diphosphate | cytosol | 6.3.2.1 | WP_059105190.1 | -
Pantothenate kinase | ATP + (R)-Pantothenate -> D-4'-Phosphopantothenate + ADP + H+ | cytosol | 2.7.1.33 | WP_059103608.1 or WP_059103982.1 | -
L-aspartate oxidase | L-Aspartate + O2 -> H+ + Hydrogen peroxide + Iminoaspartate | cytosol | 1.4.3.16 | WP_059102790.1 | -
Quinolinate synthase | Dihydroxyacetone phosphate + Iminoaspartate -> 2 H2O + Phosphate + Quinolinate | cytosol | 2.5.1.72 | WP_059102788.1 | -
Nicotinate-nucleotide diphosphorylase (carboxylating) | 2 H+ + 5-Phospho-alpha-D-ribose 1-diphosphate + Quinolinate -> CO2 + Nicotinate D-ribonucleotide + Diphosphate | cytosol | 2.4.2.19 | WP_059102789.1 | -
3,4-Dihydroxy-2-butanone-4-phosphate synthase | D-Ribulose 5-phosphate -> 3,4-dihydroxy-2-butanone 4-phosphate + Formate + H+ | cytosol | 4.1.99.12 | WP_059105784.1 | -
Erythrose 4-phosphate dehydrogenase | D-Erythrose 4-phosphate + H2O + NAD+ <-> 4-Phospho-D-erythronate + 2 H+ + NADH | cytosol | 1.2.1.72 | - | -
Erythronate 4-phosphate (4per) dehydrogenase | 4-Phospho-D-erythronate + NAD+ <-> H+ + NADH + 2-Oxo-3-hydroxy-4-phosphobutanoate | cytosol | 1.1.1.290 | WP_059102589.1 | -
Glutathione oxidoreductase | Oxidized glutathione + H+ + NADPH <-> 2 Reduced glutathione + NADP+ | cytosol | 1.8.1.7 | - | -
GTP cyclohydrolase I | GTP + H2O -> 2-Amino-4-hydroxy-6-(erythro-1,2,3-trihydroxypropyl)dihydropteridine triphosphate + Formate + H+ | cytosol | 3.5.4.16 | WP_059103546.1 or WP_059104858.1 | -
Dihydroneopterin triphosphate pyrophosphatase | 2-Amino-4-hydroxy-6-(erythro-1,2,3-trihydroxypropyl)dihydropteridine triphosphate + H2O -> Dihydroneopterin monophosphate + H+ + Diphosphate | cytosol | 3.6.1.67 | WP_059103504.1 or WP_059103588.1 | -
Dihydroneopterin monophosphate dephosphorylase | Dihydroneopterin monophosphate + H2O -> Dihydroneopterin + Phosphate | cytosol | 3.6.1.- | WP_059103504.1 or WP_059103588.1 or WP_059106107.1 | -
GTP diphosphokinase | ATP + GTP -> AMP + Guanosine 3'-diphosphate 5'-triphosphate + H+ | cytosol | 2.7.6.5 | WP_059102754.1 or WP_059104005.1 | -
Guanosine 3'-diphosphate 5'-triphosphate 3'-diphosphatase | Guanosine 3'-diphosphate 5'-triphosphate + H2O -> GTP + Diphosphate | cytosol | 3.1.7.2 | - | -
Hydroxyethylthiazole kinase | 4-Methyl-5-(2-hydroxyethyl)-thiazole + ATP -> 4-Methyl-5-(2-phosphoethyl)-thiazole + ADP + H+ | cytosol | 2.7.1.50 | WP_059103675.1 | -
Hydroxymethylpyrimidine kinase (ATP) | 4-Amino-5-hydroxymethyl-2-methylpyrimidine + ATP -> 4-Amino-2-methyl-5-phosphomethylpyrimidine + ADP + H+ | cytosol | 2.7.1.49 | WP_059102530.1 or WP_059102704.1 or WP_059104206.1 | -
3-methyl-2-oxobutanoate hydroxymethyltransferase | 3-Methyl-2-oxobutanoate + H2O + 5,10-Methylenetetrahydrofolate -> 2-Dehydropantoate + 5,6,7,8-Tetrahydrofolate | cytosol | 2.1.2.11 | WP_059105139.1 | -
2-dehydropantoate 2-reductase | 2-Dehydropantoate + H+ + NADPH -> NADP+ + (R)-Pantoate | cytosol | 1.1.1.169 | WP_059103498.1 or WP_059104710.1 | -
NAD diphosphatase | H2O + NAD+ -> AMP + 2 H+ + NMN | cytosol | 3.6.1.9 | WP_059104489.1 | -
Nicotinamide-nucleotide adenylyltransferase | ATP + H+ + NMN -> NAD+ + Diphosphate | cytosol | 2.7.7.18 | WP_059102913.1 | -
NAD kinase | ATP + NAD+ -> ADP + H+ + NADP+ | cytosol | 2.7.1.23 | WP_059104006.1 | -
NAD synthase (nh3) | ATP + Deamino-NAD+ + Ammonium -> AMP + H+ + NAD+ + Diphosphate | cytosol | 6.3.1.5 | WP_059103458.1 | -
Nicotinamidase | H2O + Nicotinamide -> Nicotinate + Ammonium | cytosol | 3.5.1.19 | WP_059103394.1 | -
Octanoate non-lipoylated apo domain ligase | ATP + H+ + Octanoate (n-C8:0) -> AMP + Octanoate (protein bound) + Diphosphate | cytosol | - | WP_059102712.1 | -
Phosphopantothenoylcysteine decarboxylase | N-((R)-4-Phosphopantothenoyl)-L-cysteine + H+ -> CO2 + Pantetheine 4'-phosphate | cytosol | 4.1.1.36 | WP_059104750.1 | -
Pantetheine-phosphate adenylyltransferase | ATP + H+ + Pantetheine 4'-phosphate -> Dephospho-CoA + Diphosphate | cytosol | 2.7.7.3 | WP_059104720.1 | -
Dephospho-CoA kinase | ATP + Dephospho-CoA -> ADP + CoA + H+ | cytosol | 2.7.1.24 | WP_059103829.1 or WP_059105791.1 | -
Ribosylnicotinamide kinase | ATP + N Ribosylnicotinamide C11H15N2O5 -> ADP + H+ + NMN | cytosol | 2.7.1.22 | WP_059105507.1 | -
Tyrosine lyase | S-Adenosyl-L-methionine + NADPH + L-Tyrosine -> P-Cresol + 5'-Deoxyadenosine + Dehydroglycine + H+ + L-Methionine + NADP+ | cytosol | 4.1.99.19 | WP_059102532.1 | -
Hypothetical enyme | H2O + Pyridoxamine 5'-phosphate -> Phosphate + Pyridoxamine | cytosol | 3.1.3.74 | WP_059105865.1 | -
Pyridoxamine kinase | ATP + Pyridoxamine -> ADP + H+ + Pyridoxamine 5'-phosphate | cytosol | 2.7.1.35 | - | -
Pyridoxal kinase | ATP + Pyridoxal -> ADP + H+ + Pyridoxal 5'-phosphate | cytosol | 2.7.1.35 | - | -
Pyridoxal 5-phosphate phosphatase | H2O + Pyridoxal 5'-phosphate -> Phosphate + Pyridoxal | cytosol | 3.1.3.74 | WP_059103962.1 or WP_059104254.1 or WP_059105011.1 or WP_059105514.1 or WP_059105865.1 | -

Genes: WP_059104254.1, WP_059102725.1, WP_059102732.1, WP_059103603.1, WP_059103604.1, WP_059103605.1, WP_059104874.1, WP_059104259.1, WP_059105782.1, WP_059105140.1, WP_059102790.1, WP_059105314.1, WP_059102911.1, WP_082676573.1, WP_059105784.1, WP_059105877.1, WP_059103915.1, WP_059103319.1, WP_059102567.1, WP_059103537.1, WP_059103504.1, WP_059103588.1, WP_059106107.1, WP_059103829.1, WP_059105791.1, WP_059103498.1, WP_059104710.1, WP_059105258.1, WP_059103309.1, WP_059105209.1, WP_059102934.1, WP_059103900.1, WP_059105832.1, WP_059103895.1, WP_059105417.1, WP_059105006.1, WP_059103546.1, WP_059104858.1, WP_059102754.1, WP_059104005.1, WP_059103675.1, WP_059103897.1, WP_059102530.1, WP_059102704.1, WP_059104206.1, WP_059105865.1, WP_059102743.1, WP_059105859.1, WP_059104435.1, WP_059105921.1, WP_082676761.1, WP_059105872.1, WP_059102555.1, WP_059105479.1, WP_059105416.1, WP_059105139.1, WP_059104489.1, WP_059104006.1, WP_059103458.1, WP_059102913.1, WP_059103394.1, WP_059102789.1, WP_059102712.1, WP_059105190.1, WP_059104773.1, WP_059103962.1, WP_059105011.1, WP_059102589.1, WP_059103608.1, WP_059103982.1, WP_059103899.1, WP_059104750.1, WP_059102796.1, WP_059104148.1, WP_059104720.1, WP_059105514.1, WP_059102788.1, WP_059105297.1, WP_059105783.1, WP_059105785.1, WP_059105507.1, WP_059103142.1, WP_059103950.1, WP_059105400.1, WP_059102534.1, WP_059102532.1, WP_059103898.1, WP_059102922.1